L-cysteine biosynthesis in Anopheles darlingi

Class: Amino-acid biosynthesis. Proteins placed by automatic annotation (unreviewed entries).

Sub-pathway: L-cysteine from L-homocysteine and L-serine
Step 1 of 2: cystathionine beta-synthase (EC 4.2.1.22). Genes: ADAC008246 (W5JBB1)
  L-homocysteine + L-serine = L,L-cystathionine + H2O [RHEA:10112]

Not placed at a step:
Other members. Genes: ADAC009042 (W5J4H5)
